# D-Amino acid metabolism - Paraburkholderia xenovorans LB400
KEGG pathway bxe00470
Organism: Paraburkholderia xenovorans LB400 (Prokaryotes > Bacteria > Betaproteobacteria > Paraburkholderia)
Derived from the reference map by orthology, which does not show that the pathway is active here.
Class: Metabolism > Metabolism of other amino acids

Hydroxyproline degradation, trans-4-hydroxy-L-proline => 2-oxoglutarate (module M00948, complete in this genome):
Step 1: Hydroxyproline <=> cis-4-Hydroxy-D-proline (R03296, EC 5.1.1.8). Catalysed by 4-hydroxyproline epimerase: Bxe_B0874, Bxe_B1419.
Step 2: cis-4-Hydroxy-D-proline => 1-Pyrroline-4-hydroxy-2-carboxylate. cis-4-Hydroxy-D-proline + Acceptor <=> 1-Pyrroline-4-hydroxy-2-carboxylate + Reduced acceptor (R11428, EC 1.5.99.-). Catalysed by D-hydroxyproline dehydrogenase subunit beta: Bxe_B0875; D-hydroxyproline dehydrogenase subunit alpha: Bxe_B0877; D-hydroxyproline dehydrogenase subunit gamma: Bxe_B0876.
Step 3: 1-Pyrroline-4-hydroxy-2-carboxylate => 2,5-Dioxopentanoate. 1-Pyrroline-4-hydroxy-2-carboxylate + H2O <=> 2,5-Dioxopentanoate + Ammonia (R02280, EC 3.5.4.22). Catalysed by 1-pyrroline-4-hydroxy-2-carboxylate deaminase: Bxe_B0873, Bxe_B1417.
Step 4: 2,5-Dioxopentanoate => 2-Oxoglutarate. 2,5-Dioxopentanoate + NADP+ + H2O <=> 2-Oxoglutarate + NADPH + H+ (R00264, EC 1.2.1.26). Catalysed by 2,5-dioxopentanoate dehydrogenase: Bxe_B1805.

Further reactions:
D-Ornithine <=> 5-Amino-2-oxopentanoic acid. D-Ornithine + 2-Oxo acid <=> 5-Amino-2-oxopentanoic acid + D-Amino acid (R02459, EC 2.6.1.21). Catalysed by D-alanine transaminase: Bxe_A4217.
D-Arginine <=> 5-Guanidino-2-oxopentanoate. D-Arginine + 2-Oxo acid <=> 5-Guanidino-2-oxopentanoate + D-Amino acid (R02924, EC 2.6.1.21). Catalysed by D-alanine transaminase: Bxe_A4217.
L-Arginine <=> D-Arginine (R00567, EC 5.1.1.10). Catalysed by amino-acid racemase: Bxe_A1530.
L-Alanine <=> D-Alanine (R00401, EC 5.1.1.1). Catalysed by alanine racemase: Bxe_A1660, Bxe_B0373.
D-Alanine <=> Pyruvate. D-Alanine + 2-Oxoglutarate <=> Pyruvate + D-Glutamate (R01148, EC 2.6.1.21). Catalysed by D-alanine transaminase: Bxe_A4217.
D-Alanine => D-Alanyl-D-alanine. ATP + 2 D-Alanine <=> ADP + Orthophosphate + D-Alanyl-D-alanine (R01150, EC 6.3.2.4). Catalysed by D-alanine-D-alanine ligase: Bxe_A0488.
D-Alanine <=> Pyruvate. D-Amino acid + Pyruvate <=> 2-Oxo acid + D-Alanine (R01344, EC 2.6.1.21). Catalysed by D-alanine transaminase: Bxe_A4217.
L-Aspartate <=> D-Aspartate (R00491, EC 5.1.1.13). Catalysed by aspartate racemase: Bxe_A3003.
L-Glutamine <=> D-Glutamine (R00579, EC 5.1.1.10). Catalysed by amino-acid racemase: Bxe_A1530.
D-Glutamine => D-Glutamate. D-Glutamine + H2O <=> D-Glutamate + Ammonia (R01579, EC 3.5.1.2, 3.5.1.38). Catalysed by glutaminase: Bxe_B1127; glutamin-(asparagin-)ase: Bxe_B2492.
D-Glutamate => UDP-N-acetylmuramoyl-L-alanyl-D-glutamate. ATP + UDP-N-acetylmuramoyl-L-alanine + D-Glutamate <=> ADP + Orthophosphate + UDP-N-acetylmuramoyl-L-alanyl-D-glutamate (R02783, EC 6.3.2.9). Catalysed by UDP-N-acetylmuramoylalanine--D-glutamate ligase: Bxe_A0484.
N-Acetyl-D-glutamate <=> N-Acetyl-L-glutamate (R13097, EC 5.1.1.25). Catalysed by L-Ala-D/L-Glu epimerase / N-acetyl-D-glutamate racemase: Bxe_C1041.
L-Glutamate <=> D-Glutamate (R00260, EC 5.1.1.3). Catalysed by glutamate racemase: Bxe_A3138.
L-Serine <=> D-Serine (R00589, EC 5.1.1.10). Catalysed by amino-acid racemase: Bxe_A1530.
L-Ornithine <=> D-Ornithine (R00672, EC 5.1.1.10). Catalysed by amino-acid racemase: Bxe_A1530.
D-Phenylalanine => Phenylpyruvate. D-Phenylalanine + H2O + Quinone <=> Phenylpyruvate + Ammonia + Hydroquinone (R01374, EC 1.4.5.1). Catalysed by D-amino-acid dehydrogenase: Bxe_A0369, Bxe_A1001, Bxe_B1348, Bxe_C0404.
D-Phenylalanine <=> Phenylpyruvate. D-Phenylalanine + 2-Oxoglutarate <=> Phenylpyruvate + D-Glutamate (R01582, EC 2.6.1.21). Catalysed by D-alanine transaminase: Bxe_A4217.
L-Cysteine <=> D-Cysteine (R00903, EC 5.1.1.10). Catalysed by amino-acid racemase: Bxe_A1530.
L-Proline <=> D-Proline (R01255, EC 5.1.1.4). Catalysed by proline racemase: Bxe_B1024.
LL-2,6-Diaminoheptanedioate <=> meso-2,6-Diaminoheptanedioate (R02735, EC 5.1.1.7). Catalysed by diaminopimelate epimerase: Bxe_A4373.
meso-2,6-Diaminoheptanedioate => L-Lysine. meso-2,6-Diaminoheptanedioate <=> L-Lysine + CO2 (R00451, EC 4.1.1.20). Catalysed by diaminopimelate decarboxylase: Bxe_A0351, Bxe_C0421.
L-Lysine <=> D-Lysine (R00460, EC 5.1.1.10). Catalysed by amino-acid racemase: Bxe_A1530.
D-Lysine => 6-Amino-2-oxohexanoate. D-Lysine + 2-Oxo acid <=> 6-Amino-2-oxohexanoate + D-Amino acid (R02851, EC 2.6.1.21). Catalysed by D-alanine transaminase: Bxe_A4217.

Compounds on the reference map, across all species:
Pyruvate; L-Glutamate; 2-Oxoglutarate; Oxaloacetate; Glycine; L-Alanine; L-Lysine; L-Aspartate; L-Arginine; L-Glutamine; L-Serine; L-Methionine; L-Ornithine; L-Phenylalanine; Acetaldehyde; L-Cysteine; D-Alanine; Putrescine; L-Histidine; L-Proline; Phenylpyruvate; L-Threonine; D-Glutamate; D-Aspartate; 5-Aminopentanoate; 2,5-Dioxopentanoate; D-Ornithine; N-Acetyl-L-glutamate; LL-2,6-Diaminoheptanedioate; meso-2,6-Diaminoheptanedioate; UDP-N-acetylmuramoyl-L-alanyl-D-glutamate; D-Lysine; D-Serine; D-Proline; D-Arginine; D-Cysteine; D-Glutamine; D-Threonine; D-Methionine; D-Alanyl-D-alanine; 5-Amino-2-oxopentanoic acid; Hydroxyproline; 4-Methylthio-2-oxobutanoic acid; Bacitracin; Cadaverine; D-Lombricine; 5-Oxo-D-proline; D-Phenylalanine; N-Phospho-D-lombricine; 6-Amino-2-oxohexanoate; 2-Amino-4-oxopentanoic acid; cis-4-Hydroxy-D-proline; 1-Pyrroline-2-carboxylate; 5-Guanidino-2-oxopentanoate; 5-D-Glutamyl-D-glutamyl-peptide; (2R,4S)-2,4-Diaminopentanoate; O-D-Alanyl-poly(ribitol phosphate); 1-Pyrroline-4-hydroxy-2-carboxylate; D-Alanyl-alanyl-poly(glycerolphosphate); (2R,5S)-2,5-Diaminohexanoate; N-Acetyl-D-phenylalanine; 2-Amino-5-oxohexanoate; Linatine; 2-Oxo-4-hydroxy-5-aminovalerate; Pyrrole-2-carboxylate; D-Histidine; Staphylopine; (2S)-2-Amino-4-{[(1R)-1-carboxy-2-(1H-imidazol-4-yl)ethyl]amino}butanoate; N-Acetyl-D-glutamate; N-[(3S)-3-Amino-3-carboxypropyl]-L-histidine; Pseudopaline

Modules complete in this genome:
Hydroxyproline degradation, trans-4-hydroxy-L-proline => 2-oxoglutarate (M00948)

Related pathways:
Glycolysis / Gluconeogenesis; Citrate cycle (TCA cycle); Alanine, aspartate and glutamate metabolism; Glycine, serine and threonine metabolism; Cysteine and methionine metabolism; Lysine biosynthesis; Lysine degradation; Arginine and proline metabolism; Histidine metabolism; Phenylalanine metabolism; Peptidoglycan biosynthesis; Pyruvate metabolism
